MapMan bin: RNA biosynthesis > organelle machinery > RNA polymerase activities > nuclear-encoded organellar RNA polymerase (NEP)
Species: Vaccinium macrocarpon
Database: MapMan bin assignment (PLAZA 5.0)
Identifier: 15.6.1.1
Parent bin: RNA biosynthesis > organelle machinery > RNA polymerase activities

Genes assigned to this bin (7):
- vmacro05606
- vmacro06069
- vmacro06072
- vmacro10468
- vmacro13057
- vmacro20530
- vmacro23287
